L-phenylalanine degradation in Streptomyces argyrophylli

Class: Amino-acid degradation. Proteins placed by automatic annotation (unreviewed entries).

Sub-pathway: acetoacetate and fumarate from L-phenylalanine
Step 4 of 6: homogentisate 1,2-dioxygenase (EC 1.13.11.5). Genes: hmgA (HKX69_27555, A0A6M4PQ88)
  homogentisate + O2 = 4-maleylacetoacetate + H(+) [RHEA:15449]

Not placed at a step:
Other members. Genes: fahA (HKX69_14425, A0A6M4PH50)
